# Solute transport > carrier-mediated transport > DMT superfamily > NST-TPT group > nucleotide sugar transporter (UTR1/5)

Organism: Sorghum bicolor
Source: MapMan bin assignment (PLAZA 5.0)

Genes assigned to this bin (3):
- LOC8079335 (UDP-galactose/UDP-glucose transporter 3)
- LOC8077985 (UDP-galactose/UDP-glucose transporter 2)
- LOC8068697 (UDP-galactose/UDP-glucose transporter 5)

Identifier: 24.2.1.1.5
Parent bin: Solute transport > carrier-mediated transport > DMT superfamily > NST-TPT group
